Photosynthesis > calvin cycle > triosephosphate isomerase
Medicago truncatula, MapMan bin assignment (PLAZA 5.0)

Identifier: 1.2.4
Parent bin: Photosynthesis > calvin cycle

Genes assigned to this bin (1):
- Medtr7g103020
